Organism: Hansenula anomala. Proteins placed by automatic annotation (unreviewed entries).

Sub-pathway: betaine aldehyde from choline (monooxygenase route)
Step 1 of 1: choline monooxygenase (EC 1.14.15.7). Genes: WICANDRAFT_82794 (A0A1E3PBU5)
  choline + 2 reduced [2Fe-2S]-[ferredoxin] + O2 + 2 H(+) = betaine aldehyde hydrate + 2 oxidized [2Fe-2S]-[ferredoxin] + H2O [RHEA:17769]

Pathway: betaine biosynthesis via choline pathway (amine and polyamine biosynthesis) in Hansenula anomala.
